A KEGG organism pathway
Organism: Humulus lupulus (common hop) (Eukaryotes > Plants > Eudicots > Hemp family)
Derived from the reference map by orthology, which does not show that the pathway is active here.
Only part of this genome's gene assignments is listed here.

[Genes]
* 133790251: glycogen synthase kinase 3 beta [K03083; EC 2.7.11.26]
* 133797132: mitogen-activated protein kinase kinase 1 [K04368; EC 2.7.12.2]
* 133788484: mitogen-activated protein kinase 1/3 [K04371; EC 2.7.11.24]
* 133807245: rac-like GTP-binding protein 5 [K04392]
* 133817406: rac-like GTP-binding protein RAC2 [K04392]
* 133777570: actin related protein 2/3 complex, subunit 5 [K05754]
* 133782804: actin related protein 2/3 complex, subunit 3 [K05756]
* 133782679: actin related protein 2/3 complex, subunit 1A/1B [K05757]
* 133783145: synovial sarcoma, X breakpoint 2 interacting protein [K06085]
* 133797849: 3-phosphoinositide dependent protein kinase-1 [K06276; EC 2.7.11.1]
* 133801216: tubulin beta-8 chain-like [K07375]
* 133819476: uncharacterized protein LOC133819476 [K10418]
* 133817034: actin-related protein 2 [K17260]
* 133822257: actin-related protein 3 [K18584]

This pathway is IgSF CAM signaling - Humulus lupulus (common hop).
KEGG pathway hlp04517
